Proteasome - Glarea lozoyensis
KEGG pathway glz03050
Organism: Glarea lozoyensis (Eukaryotes > Fungi > Ascomycetes > Leotiomycetes)
Genes are placed on KEGG's reference pathway by orthology. The organism may not use every step.
Class: Genetic Information Processing > Folding, sorting and degradation

The proteasome is a protein-destroying apparatus involved in many essential cellular functions, such as regulation of cell cycle, cell differentiation, signal transduction pathways, antigen processing for appropriate immune responses, stress signaling, inflammatory responses, and apoptosis. It is capable of degrading a variety of cellular proteins in a rapid and timely fashion and most substrate proteins are modified by ubiquitin before their degradation by the proteasome. The proteasome is a large protein complex consisting of a proteolytic core called the 20S particle and ancillary factors that regulate its activity in various ways. The most common form is the 26S proteasome containing one 20S core particle and two 19S regulatory particles that enable the proteasome to degrade ubiquitinated proteins by an ATP-dependent mechanism. Another form is the immunoproteasome containing two 11S regulatory particles, PA28 alpha and PA28 beta, which are induced by interferon gamma under the conditions of intensified immune response. Other regulatory particles include PA28 gamma and PA200. Although PA28 gamma also belongs to a family of activators of the 20S proteasome, it is localized within the nucleus and forms a homoheptamer. PA28 gamma has been implicated in the regulation of cell cycle progression and apoptosis. PA200 has been identified as a large nuclear protein that stimulates proteasomal hydrolysis of peptides.

## Genes
- GLAREA_05322: Winged helix DNA-binding protein [K03033]
- GLAREA_12198: Winged helix DNA-binding protein [K03035]
- GLAREA_00564: Winged helix DNA-binding protein [K03036]
- GLAREA_01374: Winged helix DNA-binding protein [K03037]
- GLAREA_05639: 26S proteasome regulatory subunit rpn-8 [K03038]
- GLAREA_02857: Winged helix DNA-binding protein [K03039]
- GLAREA_08591: JAB1/MPN [K03030]
- GLAREA_10081: hypothetical protein [K03031]
- GLAREA_12288: hypothetical protein [K10881]
- GLAREA_05753: vWA-like protein [K03029]
- GLAREA_08223: ARM repeat-containing protein [K03028]
- GLAREA_07008: ARM repeat-containing protein [K03032]
- GLAREA_12295: hypothetical protein [K06691]
- GLAREA_05719: P-loop containing nucleoside triphosphate hydrolase [K03061]
- GLAREA_01787: P-loop containing nucleoside triphosphate hydrolase [K03062]
- GLAREA_03061: P-loop containing nucleoside triphosphate hydrolase [K03066]
- GLAREA_02047: P-loop containing nucleoside triphosphate hydrolase [K03064]
- GLAREA_11486: P-loop containing nucleoside triphosphate hydrolase [K03065]
- GLAREA_01951: P-loop containing nucleoside triphosphate hydrolase [K03063]
- GLAREA_02954: ARM repeat-containing protein [K06699]
- GLAREA_04572: N-terminal nucleophile aminohydrolases (Ntn hydrolases) [K02730; EC 3.4.25.1]
- GLAREA_03207: N-terminal nucleophile aminohydrolases (Ntn hydrolases) [K02726; EC 3.4.25.1]
- GLAREA_01247: N-terminal nucleophile aminohydrolases (Ntn hydrolases) [K02728; EC 3.4.25.1]
- GLAREA_06856: N-terminal nucleophile aminohydrolases (Ntn hydrolases) [K02731; EC 3.4.25.1]
- GLAREA_12616: N-terminal nucleophile aminohydrolases (Ntn hydrolases) [K02729; EC 3.4.25.1]
- GLAREA_00972: N-terminal nucleophile aminohydrolases (Ntn hydrolases) [K02725; EC 3.4.25.1]
- GLAREA_00249: N-terminal nucleophile aminohydrolases (Ntn hydrolases) [K02727; EC 3.4.25.1]
- GLAREA_00265: N-terminal nucleophile aminohydrolases (Ntn hydrolases) [K02738; EC 3.4.25.1]
- GLAREA_02039: N-terminal nucleophile aminohydrolases (Ntn hydrolases) [K02739; EC 3.4.25.1]
- GLAREA_05409: N-terminal nucleophile aminohydrolases (Ntn hydrolases) [K02735; EC 3.4.25.1]
- GLAREA_05920: N-terminal nucleophile aminohydrolases (Ntn hydrolases) [K02734; EC 3.4.25.1]
- GLAREA_02198: N-terminal nucleophile aminohydrolases (Ntn hydrolases) [K02737; EC 3.4.25.1]
- GLAREA_00448: N-terminal nucleophile aminohydrolases (Ntn hydrolases) [K02732; EC 3.4.25.1]
- GLAREA_11934: N-terminal nucleophile aminohydrolases (Ntn hydrolases) [K02736; EC 3.4.25.1]
- GLAREA_09356: hypothetical protein [K11599]
